Chlorella Ohadii GEM (fayazsoleymani/c_ohadii_GEM): 4-hydroxy-2(1H)-quinolone biosynthesis
Organism: Chlorella ohadii
3 reactions and 5 genes.

1. (2E)-2-ethylidene-4-hydroxy-5-methyl-3(2H)-furanone reductase_mitochondrion, EC 1.3.1.105
   H+ + NADPH + (2E)-2-ethylidene-4-hydroxy-5-methyl-3(2H)-furanone => NADP+ + homofuraneol  (mitochondrion)
   Genes: KAI7838708.1 or KAI7842038.1 or KAI7845014.1

2. tRXN_PORPHOBILINOGEN_th_mi
   porphobilinogen [thylakoidPlastid] => porphobilinogen [mitochondrion]

3. NADPH dehydrogenase, EC 1.6.99.1
   Donor-H2 + NADP+ => Acceptor + NADPH + H+  (cytoplasm)
   Genes: KAI7835539.1 or KAI7840908.1